L-lysine biosynthesis via DAP pathway in Roseivirga seohaensis subsp. aquiponti

Class: Amino-acid biosynthesis. Proteins placed by automatic annotation (unreviewed entries).

Sub-pathway: (S)-tetrahydrodipicolinate from L-aspartate
Step 1 of 4: aspartate kinase (EC 2.7.2.4). Genes: OB69_16310 (A0A0L8AH03), OB69_00135 (A0A0L8AQN7)
  L-aspartate + ATP = 4-phospho-L-aspartate + ADP [RHEA:23776]
Step 2 of 4: aspartate-semialdehyde dehydrogenase (EC 1.2.1.11). Genes: asd (OB69_03300, A0A0L8ANX3)
  L-aspartate 4-semialdehyde + phosphate + NADP(+) = 4-phospho-L-aspartate + NADPH + H(+) [RHEA:24284]
Step 3 of 4: 4-hydroxy-tetrahydrodipicolinate synthase (EC 4.3.3.7). Genes: dapA (OB69_13975, A0A0L8AIA9)
  L-aspartate 4-semialdehyde + pyruvate = (2S,4S)-4-hydroxy-2,3,4,5-tetrahydrodipicolinate + H2O + H(+) [RHEA:34171]
Step 4 of 4: 4-hydroxy-tetrahydrodipicolinate reductase (EC 1.17.1.8). Genes: dapB (OB69_08400, A0A0L8ALE7)
  (S)-2,3,4,5-tetrahydrodipicolinate + NADP(+) + H2O = (2S,4S)-4-hydroxy-2,3,4,5-tetrahydrodipicolinate + NADPH + H(+) [RHEA:35331]
  (S)-2,3,4,5-tetrahydrodipicolinate + NAD(+) + H2O = (2S,4S)-4-hydroxy-2,3,4,5-tetrahydrodipicolinate + NADH + H(+) [RHEA:35323]

Sub-pathway: DL-2,6-diaminopimelate from LL-2,6-diaminopimelate
Step 1 of 1: diaminopimelate epimerase (EC 5.1.1.7). Genes: dapF (OB69_12330, A0A0L8AJN8)
  (2S,6S)-2,6-diaminopimelate = meso-2,6-diaminopimelate [RHEA:15393]

Sub-pathway: L-lysine from DL-2,6-diaminopimelate
Step 1 of 1: diaminopimelate decarboxylase (EC 4.1.1.20). Genes: lysA (OB69_08860, A0A0L8AL94)
  meso-2,6-diaminopimelate + H(+) = L-lysine + CO2 [RHEA:15101]
